Organism: Secale cereale
Source: MapMan bin assignment (PLAZA 5.0)

Genes assigned to this bin (2):
- GWHGASIY028650
- GWHGASIY029148

MapMan bin: Vesicle trafficking > post-Golgi trafficking > vesicle tethering > TRAPP-III-complex-specific components > component TRAPPC8/TRS85
Identifier: 22.3.4.7.1
Parent bin: Vesicle trafficking > post-Golgi trafficking > vesicle tethering > TRAPP-III-complex-specific components
